Protoheme biosynthesis in Aliivibrio salmonicida LFI1238

Class: Porphyrin-containing compound metabolism. Proteins placed by automatic annotation (unreviewed entries).

Other members. Genes: hemY (VSAL_I0217, B6EPJ8)
